Organism: Hansschlegelia beijingensis. Proteins placed by automatic annotation (unreviewed entries).

Member: UDP-N-acetylglucosamine diphosphorylase (EC 2.7.7.23); glucosamine-1-phosphate N-acetyltransferase (EC 2.3.1.157). Genes: glmU (GGR24_000734, A0A7W6CZV7)
  N-acetyl-alpha-D-glucosamine 1-phosphate + UTP + H(+) = UDP-N-acetyl-alpha-D-glucosamine + diphosphate [RHEA:13509]
  alpha-D-glucosamine 1-phosphate + acetyl-CoA = N-acetyl-alpha-D-glucosamine 1-phosphate + CoA + H(+) [RHEA:13725]

Pathway: LPS lipid A biosynthesis (bacterial outer membrane biogenesis) in Hansschlegelia beijingensis.
